Organism: Leeuwenhoekiella blandensis MED217. Proteins placed by automatic annotation (unreviewed entries).

Sub-pathway: S-adenosyl-L-methionine from L-methionine
Step 1 of 1: methionine adenosyltransferase (EC 2.5.1.6). Genes: metK (MED217_02030, A3XKM7)
  L-methionine + ATP + H2O = S-adenosyl-L-methionine + phosphate + diphosphate [RHEA:21080]

Pathway: S-adenosyl-L-methionine biosynthesis (amino-acid biosynthesis) in Leeuwenhoekiella blandensis MED217.
